# Photosynthesis > photophosphorylation > chlororespiration > NADH dehydrogenase-like (NDH) complex > membrane subcomplex M > component NdhB

Organism: Chenopodium quinoa
Source: MapMan bin assignment (MapMan store resource 546)

Genes assigned to this bin (2):
- yp_009380174.1
- yp_009380190.1

Identifier: 1.1.8.1.1.2
Parent bin: Photosynthesis > photophosphorylation > chlororespiration > NADH dehydrogenase-like (NDH) complex > membrane subcomplex M
